MapMan bin: Protein modification > glycosylation > N-linked glycosylation > complex N-glycan maturation > beta-1,3-galactosyltransferase
Species: Oryza sativa ssp. japonica
Database: MapMan bin assignment (PLAZA 5.0)
Identifier: 18.1.1.6.9
Parent bin: Protein modification > glycosylation > N-linked glycosylation > complex N-glycan maturation

Genes assigned to this bin (2):
- LOC4329760 (beta-1,3-galactosyltransferase GALT1)
- LOC4340564 (beta-1,3-galactosyltransferase GALT1)
